Organism: Paraburkholderia megapolitana. Proteins placed by automatic annotation (unreviewed entries).

Member: D-alanine--D-alanine ligase (EC 6.3.2.4). Genes: ddl (SAMN05192543_102584, A0A1I3GLY5), ddl (SAMN05192543_10318, A0A1I3I0Z4)
  2 D-alanine + ATP = D-alanyl-D-alanine + ADP + phosphate + H(+) [RHEA:11224]
Member: UDP-N-acetylmuramate dehydrogenase (EC 1.3.1.98). Genes: murB (SAMN05192543_103264, A0A1I3II37)
  UDP-N-acetyl-alpha-D-muramate + NADP(+) = UDP-N-acetyl-3-O-(1-carboxyvinyl)-alpha-D-glucosamine + NADPH + H(+) [RHEA:12248]
Member: glutamate racemase (EC 5.1.1.3). Genes: murI (SAMN05192543_111193, A0A1I3UFK4)
  L-glutamate = D-glutamate [RHEA:12813]
Member: UDP-N-acetylmuramoyl-L-alanine--D-glutamate ligase (EC 6.3.2.9). Genes: murD (SAMN05192543_10314, A0A1I3I0X1)
  UDP-N-acetyl-alpha-D-muramoyl-L-alanine + D-glutamate + ATP = UDP-N-acetyl-alpha-D-muramoyl-L-alanyl-D-glutamate + ADP + phosphate + H(+) [RHEA:16429]
Member: UDP-N-acetylglucosamine 1-carboxyvinyltransferase (EC 2.5.1.7). Genes: murA (SAMN05192543_113100, A0A1I3VDL7)
  phosphoenolpyruvate + UDP-N-acetyl-alpha-D-glucosamine = UDP-N-acetyl-3-O-(1-carboxyvinyl)-alpha-D-glucosamine + phosphate [RHEA:18681]
Member: UDP-N-acetylmuramate--L-alanine ligase (EC 6.3.2.8). Genes: murC (SAMN05192543_10317, A0A1I3I1D2)
  UDP-N-acetyl-alpha-D-muramate + L-alanine + ATP = UDP-N-acetyl-alpha-D-muramoyl-L-alanine + ADP + phosphate + H(+) [RHEA:23372]
Member: UDP-N-acetylmuramoyl-L-alanyl-D-glutamate--2,6-diaminopimelate ligase (EC 6.3.2.13). Genes: murE (SAMN05192543_10311, A0A1I3I0I5)
  UDP-N-acetyl-alpha-D-muramoyl-L-alanyl-D-glutamate + meso-2,6-diaminopimelate + ATP = UDP-N-acetyl-alpha-D-muramoyl-L-alanyl-gamma-D-glutamyl-meso-2,6-diaminopimelate + ADP + phosphate + H(+) [RHEA:23676]
Member: peptidoglycan glycosyltransferase (EC 2.4.99.28). Genes: SAMN05192543_101190 (A0A1I3DA80), ftsW (SAMN05192543_10315, A0A1I3I198), mtgA (SAMN05192543_10369, A0A1I3I5F2), SAMN05192543_105193 (A0A1I3N1K1), mrdB (SAMN05192543_112109, A0A1I3UTS9), SAMN05192543_11361 (A0A1I3V910)
  [GlcNAc-(1->4)-Mur2Ac(oyl-L-Ala-gamma-D-Glu-L-Lys-D-Ala-D-Ala)](n)-di-trans,octa-cis-undecaprenyl diphosphate + beta-D-GlcNAc-(1->4)-Mur2Ac(oyl-L-Ala-gamma-D-Glu-L-Lys-D-Ala-D-Ala)-di-trans,octa-cis-undecaprenyl diphosphate = [GlcNAc-(1->4)-Mur2Ac(oyl-L-Ala-gamma-D-Glu-L-Lys-D-Ala-D-Ala)](n+1)-di-trans,octa-cis-undecaprenyl diphosphate + di-trans,octa-cis-undecaprenyl diphosphate + H(+) [RHEA:23708]
Member: UDP-N-acetylmuramoyl-tripeptide--D-alanyl-D-alanine ligase (EC 6.3.2.10). Genes: murF (SAMN05192543_10312, A0A1I3I0Q5)
  D-alanyl-D-alanine + UDP-N-acetyl-alpha-D-muramoyl-L-alanyl-gamma-D-glutamyl-meso-2,6-diaminopimelate + ATP = UDP-N-acetyl-alpha-D-muramoyl-L-alanyl-gamma-D-glutamyl-meso-2,6-diaminopimeloyl-D-alanyl-D-alanine + ADP + phosphate + H(+) [RHEA:28374]
Member: phospho-N-acetylmuramoyl-pentapeptide-transferase (EC 2.7.8.13). Genes: mraY (SAMN05192543_10313, A0A1I3I0T0)
  UDP-N-acetyl-alpha-D-muramoyl-L-alanyl-gamma-D-glutamyl-meso-2,6-diaminopimeloyl-D-alanyl-D-alanine + di-trans,octa-cis-undecaprenyl phosphate = di-trans,octa-cis-undecaprenyl diphospho-N-acetyl-alpha-D-muramoyl-L-alanyl-D-glutamyl-meso-2,6-diaminopimeloyl-D-alanyl-D-alanine + UMP [RHEA:28386]
Member: undecaprenyldiphospho-muramoylpentapeptide beta-N-acetylglucosaminyltransferase (EC 2.4.1.227). Genes: murG (SAMN05192543_10316, A0A1I3I1C8)
  di-trans,octa-cis-undecaprenyl diphospho-N-acetyl-alpha-D-muramoyl-L-alanyl-D-glutamyl-meso-2,6-diaminopimeloyl-D-alanyl-D-alanine + UDP-N-acetyl-alpha-D-glucosamine = di-trans,octa-cis-undecaprenyl diphospho-[N-acetyl-alpha-D-glucosaminyl-(1->4)]-N-acetyl-alpha-D-muramoyl-L-alanyl-D-glutamyl-meso-2,6-diaminopimeloyl-D-alanyl-D-alanine + UDP + H(+) [RHEA:31227]
Other members. Genes: SAMN05192543_102163 (A0A1I3FWS7), ftsI (SAMN05192543_10310, A0A1I3I0Y0), murJ (SAMN05192543_103268, A0A1I3IIF5), amj (SAMN05192543_104424, A0A1I3LI51), ftsI (SAMN05192543_106326, A0A1I3QFS4), mrdA (SAMN05192543_112110, A0A1I3UTU9)

Pathway: peptidoglycan biosynthesis (cell wall biogenesis) in Paraburkholderia megapolitana.
